Linoleic acid (LA) metabolism

Organism: Plasmodium falciparum
Source: Reactome R-PFA-2046105; GO: linoleic acid metabolic process (GO:0043651)

Inferred computationally, by protein orthology, from the curated human pathway; names of forms and residue numbers follow that pathway's proteins.

References, PMID: 14636670, 8609415, 10903473, 12324224, 17168669

Parent pathway: alpha-linolenic (omega3) and linoleic (omega6) acid metabolism

Steps, following the curated links (steps without a link are placed after those that make their inputs):

1. Elongation of arachidonyl-CoA to docosatetraenoyl-CoA
Equation: 2 NADPH + Malonyl-CoA + arachidonoyl-CoA (AA-CoA) -> DTA-CoA + CoA-SH + CO2 + H2O
Location: endoplasmic reticulum lumen
Enzyme or catalyst: ELOVL5/ELOVL2 [endoplasmic reticulum membrane], fatty acid elongase activity (EC 2.3.1.199)
Where:
  arachidonoyl-CoA (AA-CoA) = arachidonoyl-CoA(4-)
  DTA-CoA = (7Z,10Z,13Z,16Z)-docosatetraenoyl-CoA
  CoA-SH = coenzyme A(4-)
  ELOVL5/ELOVL2 = any of Homologues of ELOVL2, Homologues of ELOVL5
  Homologues of ELOVL2 = any of ELOVL2 (PF3D7_0920000), ELOVL2 (PF3D7_0605900)
  Homologues of ELOVL5 = any of ELOVL5 (PF3D7_0920000), ELOVL5 (PF3D7_0605900)
References, PMID: 14636670, 10970790, 20038752
Leads to: step 2

2. Elongation of docosatetraenoyl-CoA to tetracosatetraenoyl-CoA
Equation: DTA-CoA + 2 NADPH + Malonyl-CoA -> CoA-SH + TTA-CoA + CO2 + H2O
Location: endoplasmic reticulum lumen
Enzyme or catalyst: Homologues of ELOVL2 [endoplasmic reticulum membrane], fatty acid elongase activity (EC 2.3.1.199)
Where:
  TTA-CoA = (9Z,12Z,15Z,18Z)-tetracosatetraenoyl-CoA
References, PMID: 14636670, 5411545, 9704073

3. Elongation of gamma-lenolenoyl-CoA to dihomo-gamma-lenolenoyl-CoA
Equation: GLA-CoA + 2 NADPH + Malonyl-CoA -> DGL-CoA + CoA-SH + 2 NADP+ + CO2 + H2O
Location: endoplasmic reticulum lumen
Enzyme or catalyst: ELOVL1,2,3,5 [endoplasmic reticulum membrane], fatty acid elongase activity (EC 2.3.1.199)
Where:
  GLA-CoA = gamma-linolenoyl-CoA
  DGL-CoA = all-cis-icosa-8,11,14-trienoyl-CoA
  ELOVL1,2,3,5 = any of Homologues of ELOVL1, Homologues of ELOVL2, ELOVL3 (PF3D7_0109300), Homologues of ELOVL5
  Homologues of ELOVL1 = any of ELOVL1 (PF3D7_0920000), ELOVL1 (PF3D7_0605900)
References, PMID: 9732298, 8609415, 10970790, 17168669

4. Activation of linoleic acid to linoleoyl-CoA
Equation: CoA-SH [endoplasmic reticulum lumen] + LA [endoplasmic reticulum lumen] + ATP(4-) [endoplasmic reticulum membrane] -> LA-CoA [endoplasmic reticulum lumen] + AMP [endoplasmic reticulum membrane] + PPi [endoplasmic reticulum membrane]
Enzyme or catalyst: ACSL1 [endoplasmic reticulum membrane], long-chain fatty acid-CoA ligase activity (EC 6.2.1.3)
Where:
  LA = linoleic acid
  LA-CoA = linoleoyl-CoA(4-)
  ACSL1 = complex of ACSL1 (PF3D7_0525100), Mg2+
References, PMID: 20480548, 7061494, 18024425

Participating genes (4): PF3D7_0109300, PF3D7_0525100, PF3D7_0605900, PF3D7_0920000